Purine biosynthesis in Caldilinea aerophila DSM 14535 NBRC 104270

Genome GCF_000281175.1 (Chloroflexota); 16 of 20 orthologous groups present.

- PurF, Glutamine phosphoribosylpyrophosphate amidotransferase (COG0034; EC 2.4.2.14): CLDAP_RS00695 (WP_162495619.1, 483 aa)
  5-phospho-beta-D-ribosylamine + L-glutamate + diphosphate = 5-phospho-alpha-D-ribose 1-diphosphate + L-glutamine + H2O
- PurD, Phosphoribosylamine-glycine ligase (COG0151; EC 6.3.4.13): CLDAP_RS07070 (WP_014432669.1, 450 aa)
  5-phospho-beta-D-ribosylamine + glycine + ATP = N(1)-(5-phospho-beta-D-ribosyl)glycinamide + ADP + phosphate + H(+)
- PurN, Folate-dependent phosphoribosylglycinamide formyltransferase (COG0299; EC 2.1.2.2): CLDAP_RS07080 (WP_014432671.1, 233 aa)
  N(1)-(5-phospho-beta-D-ribosyl)glycinamide + (6R)-10-formyltetrahydrofolate = N(2)-formyl-N(1)-(5-phospho-beta-D-ribosyl)glycinamide + (6S)-5,6,7,8-tetrahydrofolate + H(+)
- PurL1, Phosphoribosylformylglycinamidine (FGAM) synthase, synthetase domain (COG0046; EC 6.3.5.3): CLDAP_RS02520 (WP_014431781.1, 975 aa)
  N(2)-formyl-N(1)-(5-phospho-beta-D-ribosyl)glycinamide + L-glutamine + ATP + H2O = 2-formamido-N(1)-(5-O-phospho-beta-D-ribosyl)acetamidine + L-glutamate + ADP + phosphate + H(+)
- PurL2, Phosphoribosylformylglycinamidine (FGAM) synthase, glutamine amidotransferase domain (COG0047; EC 6.3.5.3): CLDAP_RS02515 (WP_014431780.1, 266 aa)
  N(2)-formyl-N(1)-(5-phospho-beta-D-ribosyl)glycinamide + L-glutamine + ATP + H2O = 2-formamido-N(1)-(5-O-phospho-beta-D-ribosyl)acetamidine + L-glutamate + ADP + phosphate + H(+)
- PurS, Phosphoribosylformylglycinamidine (FGAM) synthase, PurS subunit (COG1828; EC 6.3.5.3): CLDAP_RS02520 (WP_014431781.1, 975 aa)
  N(2)-formyl-N(1)-(5-phospho-beta-D-ribosyl)glycinamide + L-glutamine + ATP + H2O = 2-formamido-N(1)-(5-O-phospho-beta-D-ribosyl)acetamidine + L-glutamate + ADP + phosphate + H(+)
- PurM, Phosphoribosylaminoimidazole (AIR) synthetase (COG0150; EC 6.3.3.1): CLDAP_RS07075 (WP_044276295.1, 338 aa)
  2-formamido-N(1)-(5-O-phospho-beta-D-ribosyl)acetamidine + ATP = 5-amino-1-(5-phospho-beta-D-ribosyl)imidazole + ADP + phosphate + H(+)
- PurK, Phosphoribosylaminoimidazole carboxylase (NCAIR synthetase) (COG0026; EC 6.3.4.18): CLDAP_RS00690 (WP_014431419.1, 388 aa)
  5-amino-1-(5-phospho-beta-D-ribosyl)imidazole + hydrogencarbonate + ATP = 5-carboxyamino-1-(5-phospho-D-ribosyl)imidazole + ADP + phosphate + 2 H(+)
- PurE, Phosphoribosylcarboxyaminoimidazole (NCAIR) mutase (COG0041; EC 5.4.99.18): CLDAP_RS00685 (WP_014431418.1, 164 aa)
  5-carboxyamino-1-(5-phospho-D-ribosyl)imidazole + H(+) = 5-amino-1-(5-phospho-D-ribosyl)imidazole-4-carboxylate
- PurC, Phosphoribosylaminoimidazole-succinocarboxamide (SAICAR) synthase (COG0152; EC 6.3.2.6): CLDAP_RS19690 (WP_014435212.1, 330 aa)
  5-amino-1-(5-phospho-D-ribosyl)imidazole-4-carboxylate + L-aspartate + ATP = (2S)-2-[5-amino-1-(5-phospho-beta-D-ribosyl)imidazole-4-carboxamido]succinate + ADP + phosphate + 2 H(+)
- PurB, Adenylosuccinate lyase (COG0015; EC 4.3.2.2): CLDAP_RS11975 (WP_014433647.1, 476 aa)
  (1) N(6)-(1,2-dicarboxyethyl)-AMP = fumarate + AMP. (2) (2S)-2-[5-amino-1-(5-phospho-beta-D-ribosyl)imidazole-4-carboxamido]succinate = 5-amino-1-(5-phospho-beta-D-ribosyl)imidazole-4-carboxamide + fumarate
- PurH, Phosphoribosylaminoimidazolecarboxamide formyltransferase (AICAR transformylase) (COG0138; EC 2.1.2.3): CLDAP_RS05670 (WP_014432401.1, 516 aa)
  (6R)-10-formyltetrahydrofolate + 5-amino-1-(5-phospho-beta-D-ribosyl)imidazole-4-carboxamide = 5-formamido-1-(5-phospho-D-ribosyl)imidazole-4-carboxamide + (6S)-5,6,7,8-tetrahydrofolate
- PurA, Adenylosuccinate synthase (COG0104; EC 6.3.4.4): CLDAP_RS16915 (WP_014434652.1, 423 aa)
  IMP + L-aspartate + GTP = N(6)-(1,2-dicarboxyethyl)-AMP + GDP + phosphate + 2 H(+)
- GuaB, IMP dehydrogenase/GMP reductase (COG0516; EC 1.1.1.205): CLDAP_RS01365 (WP_044276083.1, 486 aa), CLDAP_RS16925 (WP_014434654.1, 519 aa)
  IMP + NAD(+) + H2O = XMP + NADH + H(+)
- GuaA1, GMP synthase, glutamine amidotransferase domain (COG0518; EC 6.3.5.2): CLDAP_RS00750 (WP_014431429.1, 526 aa)
  XMP + L-glutamine + ATP + H2O = GMP + L-glutamate + AMP + diphosphate + 2 H(+)
- GuaA2, GMP synthase, PP-ATPase domain/subunit (COG0519; EC 6.3.5.2): CLDAP_RS00750 (WP_014431429.1, 526 aa)
  XMP + L-glutamine + ATP + H2O = GMP + L-glutamate + AMP + diphosphate + 2 H(+)
Not found in this genome: PurT (COG0027), PurU (COG0788), PurP (COG1759), PurO (COG3363)
